One carbon pool by folate - Pseudonocardia broussonetiae
KEGG pathway pbro00670
Organism: Pseudonocardia broussonetiae (Prokaryotes > Bacteria > Actinomycetota > Pseudonocardia)
Genes are placed on KEGG's reference pathway by orthology. The organism may not use every step.
Class: Metabolism > Metabolism of cofactors and vitamins

Betaine biosynthesis, choline => betaine (module M00555, complete in this genome):
Step 1: Choline => Betaine aldehyde. Choline + Acceptor <=> Betaine aldehyde + Reduced acceptor (R01025, EC 1.1.99.1). Catalysed by choline dehydrogenase: HOP40_15565. Alternatively: Choline + Oxygen <=> Betaine aldehyde + Hydrogen peroxide (R01022, EC 1.1.3.17). Catalysed by choline oxidase: HOP40_33570.
Step 2: Betaine aldehyde => Betaine. Betaine aldehyde + NAD+ + H2O <=> Betaine + NADH + 2 H+ (R02565, EC 1.2.1.8). Catalysed by betaine-aldehyde dehydrogenase: HOP40_32275, HOP40_33580. Alternatively: Betaine aldehyde + NADP+ + H2O <=> Betaine + NADPH + 2 H+ (R02566, EC 1.2.1.8). Catalysed by betaine-aldehyde dehydrogenase: HOP40_32275, HOP40_33580. Alternatively: Betaine aldehyde + Oxygen + H2O <=> Betaine + Hydrogen peroxide (R08211, EC 1.1.3.17). Catalysed by choline oxidase: HOP40_33570.

Methionine degradation (module M00035, complete in this genome):
Step 1: L-Methionine => S-Adenosyl-L-methionine. Orthophosphate + Diphosphate + S-Adenosyl-L-methionine <=> ATP + L-Methionine + H2O (R00177, EC 2.5.1.6). Catalysed by S-adenosylmethionine synthetase: HOP40_21725, HOP40_24030.
Step 2: S-Adenosyl-L-methionine => S-Adenosyl-L-homocysteine. S-Adenosyl-L-methionine + DNA cytosine <=> S-Adenosyl-L-homocysteine + 5-Methylcytosine in DNA (R04858, EC 2.1.1.37). Catalysed by DNA (cytosine-5)-methyltransferase 1: HOP40_04325, HOP40_13285.
Step 3: S-Adenosyl-L-homocysteine => L-Homocysteine. S-Adenosyl-L-homocysteine + H2O <=> Adenosine + L-Homocysteine (R00192, EC 3.13.2.1). Catalysed by adenosylhomocysteinase: HOP40_13675.
Step 4: L-Serine + L-Homocysteine => L-Cystathionine. L-Serine + L-Homocysteine <=> L-Cystathionine + H2O (R01290, EC 4.2.1.22). Catalysed by cystathionine beta-synthase: HOP40_03570, HOP40_08575.

C1-unit interconversion, prokaryotes (module M00140, partly present):
Step 1: Tetrahydrofolate <=> 5,10-Methylenetetrahydrofolate. 5,10-Methylenetetrahydrofolate + Glycine + H2O <=> Tetrahydrofolate + L-Serine (R00945, EC 2.1.2.1). Catalysed by glycine hydroxymethyltransferase: HOP40_14430.
Step 2: 5,10-Methylenetetrahydrofolate <=> 5,10-Methenyltetrahydrofolate. 5,10-Methylenetetrahydrofolate + NADP+ <=> 5,10-Methenyltetrahydrofolate + NADPH (R01220, EC 1.5.1.5). Catalysed by methylenetetrahydrofolate dehydrogenase (NADP+) / methenyltetrahydrofolate cyclohydrolase: HOP40_12670, HOP40_21680, HOP40_21740.
Step 3: 5,10-Methenyltetrahydrofolate <=> 10-Formyltetrahydrofolate. 5,10-Methenyltetrahydrofolate + H2O <=> 10-Formyltetrahydrofolate + H+ (R01655, EC 3.5.4.9). Catalysed by methylenetetrahydrofolate dehydrogenase (NADP+) / methenyltetrahydrofolate cyclohydrolase: HOP40_12670, HOP40_21680, HOP40_21740.
Step 4: 10-Formyltetrahydrofolate <=> Tetrahydrofolate. Reaction R00943. No gene is listed for this step.

Further reactions:
* L-Cystathionine => L-Cysteine. L-Cystathionine + H2O <=> L-Cysteine + Ammonia + 2-Oxobutanoate (R01001, EC 4.4.1.1). Catalysed by cystathionine gamma-lyase: HOP40_15265.
* Tetrahydrofolate + N,N-Dimethylglycine => 5,10-Methylenetetrahydrofolate + Sarcosine. N,N-Dimethylglycine + Tetrahydrofolate + Oxygen <=> Sarcosine + 5,10-Methylenetetrahydrofolate + Hydrogen peroxide (R01564, EC 1.5.3.10). Catalysed by dimethylglycine oxidase: HOP40_33600.
* 5-Methyltetrahydrofolate <=> Tetrahydrofolate. 5-Methyltetrahydrofolate + L-Homocysteine <=> Tetrahydrofolate + L-Methionine (R00946, EC 2.1.1.13). Catalysed by 5-methyltetrahydrofolate--homocysteine methyltransferase: metH (HOP40_24880).
* Tetrahydrofolate <=> 5,10-Methylenetetrahydrofolate. [Protein]-S8-aminomethyldihydrolipoyllysine + Tetrahydrofolate <=> Dihydrolipoylprotein + 5,10-Methylenetetrahydrofolate + Ammonia (R04125, EC 2.1.2.10). Catalysed by glycine cleavage system T protein (aminomethyltransferase): gcvT (HOP40_18855).
* 5,10-Methylenetetrahydrofolate <=> Tetrahydrofolate. 5,10-Methylenetetrahydrofolate + dUMP + NADPH + H+ <=> Tetrahydrofolate + dTMP + NADP+ (R06613, EC 2.1.1.148). Catalysed by thymidylate synthase (FAD): HOP40_17045.
* 5,10-Methylenetetrahydrofolate => 5-Methyltetrahydrofolate. 5-Methyltetrahydrofolate + NAD+ <=> 5,10-Methylenetetrahydrofolate + NADH + H+ (R07168, EC 1.5.1.54). Catalysed by methylenetetrahydrofolate reductase (NADH): HOP40_21735, HOP40_30460.
* 5,10-Methenyltetrahydrofolate => Folinic acid. Folinic acid <=> 5,10-Methenyltetrahydrofolate + H2O (R02300, EC 2.1.2.10). Catalysed by glycine cleavage system T protein (aminomethyltransferase): gcvT.
* Folinic acid => 5,10-Methenyltetrahydrofolate. ATP + Folinic acid + H+ <=> ADP + Orthophosphate + 5,10-Methenyltetrahydrofolate (R02301, EC 6.3.3.2). Catalysed by 5-formyltetrahydrofolate cyclo-ligase: HOP40_03990, HOP40_23015.
* 5,10-Methenyltetrahydrofolate => Tetrahydrofolate. 5'-Phosphoribosylglycinamide + 5,10-Methenyltetrahydrofolate + H2O <=> 5'-Phosphoribosyl-N-formylglycinamide + Tetrahydrofolate (R04326, EC 2.1.2.2). Catalysed by phosphoribosylglycinamide formyltransferase 1: HOP40_12605.
* 10-Formyltetrahydrofolate => Tetrahydrofolate. 10-Formyltetrahydrofolate + H2O <=> Formate + Tetrahydrofolate (R00944, EC 3.5.1.10). Catalysed by formyltetrahydrofolate deformylase: purU (HOP40_04905), purU (HOP40_21745).
* 10-Formyltetrahydrofolate <=> Tetrahydrofolate. 10-Formyltetrahydrofolate + 5'-Phosphoribosylglycinamide <=> Tetrahydrofolate + 5'-Phosphoribosyl-N-formylglycinamide (R04325, EC 2.1.2.2). Catalysed by phosphoribosylglycinamide formyltransferase 1: HOP40_12605.
* 10-Formyltetrahydrofolate <=> Tetrahydrofolate. 10-Formyltetrahydrofolate + 1-(5'-Phosphoribosyl)-5-amino-4-imidazolecarboxamide <=> Tetrahydrofolate + 1-(5'-Phosphoribosyl)-5-formamido-4-imidazolecarboxamide (R04560, EC 2.1.2.3). Catalysed by phosphoribosylaminoimidazolecarboxamide formyltransferase / IMP cyclohydrolase: purH (HOP40_12610).

Other genes on the map:
* gcvP (HOP40_25335): aminomethyl-transferring glycine dehydrogenase [K00281; EC 1.4.4.2]
* lpdA (HOP40_18840): dihydrolipoyl dehydrogenase [K00382; EC 1.8.1.4]
* lpdA (HOP40_26750): dihydrolipoyl dehydrogenase [K00382; EC 1.8.1.4]
* gcvH (HOP40_25360): glycine cleavage system protein GcvH [K02437]

Modules complete in this genome:
* Methionine degradation (M00035)
* Cysteine biosynthesis, homocysteine + serine => cysteine (M00338)
* Betaine biosynthesis, choline => betaine (M00555)
* Glycine cleavage system (M00621)
